L-histidine biosynthesis in Desulfosarcina ovata subsp. ovata

Class: Amino-acid biosynthesis. Proteins placed by automatic annotation (unreviewed entries).

Sub-pathway: L-histidine from 5-phospho-alpha-D-ribose 1-diphosphate
Step 1 of 9: ATP phosphoribosyltransferase (EC 2.4.2.17). Genes: hisG_1 (DSCOOX_36440, A0A5K8AES0), hisG_2 (DSCOOX_54740, A0A5K8AL34)
  1-(5-phospho-beta-D-ribosyl)-ATP + diphosphate = 5-phospho-alpha-D-ribose 1-diphosphate + ATP [RHEA:18473]
Step 2 of 9: phosphoribosyl-ATP diphosphatase (EC 3.6.1.31). Genes: hisE (DSCOOX_54730, A0A5K8AHW8)
  1-(5-phospho-beta-D-ribosyl)-ATP + H2O = 1-(5-phospho-beta-D-ribosyl)-5'-AMP + diphosphate + H(+) [RHEA:22828]
Step 3 of 9: phosphoribosyl-AMP cyclohydrolase (EC 3.5.4.19); phosphoribosyl-ATP diphosphatase (EC 3.6.1.31). Genes: hisI (DSCOOX_36450, A0A5K8ACW8)
  1-(5-phospho-beta-D-ribosyl)-5'-AMP + H2O = 1-(5-phospho-beta-D-ribosyl)-5-[(5-phospho-beta-D-ribosylamino)methylideneamino]imidazole-4-carboxamide [RHEA:20049]
  1-(5-phospho-beta-D-ribosyl)-ATP + H2O = 1-(5-phospho-beta-D-ribosyl)-5'-AMP + diphosphate + H(+) [RHEA:22828]
Step 5 of 9: imidazole glycerol-phosphate synthase (EC 4.3.2.10); glutaminase (EC 3.5.1.2). Genes: hisH (DSCOOX_17940, A0A5K8A8E7)
  5-[(5-phospho-1-deoxy-D-ribulos-1-ylimino)methylamino]-1-(5-phospho-beta-D-ribosyl)imidazole-4-carboxamide + L-glutamine = D-erythro-1-(imidazol-4-yl)glycerol 3-phosphate + 5-amino-1-(5-phospho-beta-D-ribosyl)imidazole-4-carboxamide + L-glutamate + H(+) [RHEA:24793]
  L-glutamine + H2O = L-glutamate + NH4(+) [RHEA:15889]
Step 6 of 9: imidazoleglycerol-phosphate dehydratase (EC 4.2.1.19). Genes: hisB (DSCOOX_06270, A0A5K8A4R5)
  D-erythro-1-(imidazol-4-yl)glycerol 3-phosphate = 3-(imidazol-4-yl)-2-oxopropyl phosphate + H2O [RHEA:11040]
Step 7 of 9: histidinol-phosphate transaminase (EC 2.6.1.9). Genes: hisC_1 (DSCOOX_01400, A0A5K8A3U9), hisC_2 (DSCOOX_45220, A0A5K8AFA9)
  L-histidinol phosphate + 2-oxoglutarate = 3-(imidazol-4-yl)-2-oxopropyl phosphate + L-glutamate [RHEA:23744]
Step 8 of 9: histidinol-phosphatase (EC 3.1.3.15). Genes: hisK (DSCOOX_10290, A0A5K8A5U9)
  L-histidinol phosphate + H2O = L-histidinol + phosphate [RHEA:14465]
Step 9 of 9: histidinol dehydrogenase (EC 1.1.1.23). Genes: hisD (DSCOOX_48010, A0A5K8AG78)
  L-histidinol + 2 NAD(+) + H2O = L-histidine + 2 NADH + 3 H(+) [RHEA:20641]
